Pathway: Phosphotransferase system (PTS) - Mesorhizobium huakuii
KEGG pathway mhua02060
Organism: Mesorhizobium huakuii (Prokaryotes > Bacteria > Alphaproteobacteria > Mesorhizobium)
Genes are placed on KEGG's reference pathway by orthology. The organism may not use every step.
Class: Environmental Information Processing > Membrane transport

The phosphoenolpyruvate (PEP)-dependent phosphotransferase system (PTS) is a major mechanism used by bacteria for uptake of carbohydrates, particularly hexoses, hexitols, and disaccharides, where the source of energy is from PEP. The PTS consists of two general components, enzyme I (EI) and histidine phosphocarrier protein (HPr), and of membrane-bound sugar specific permeases (enzymes II). Each enzyme II (EII) complex consists of one or two hydrophobic integral membrane domains (domains C and D) and two hydrophilic domains (domains A and B). EII complexes may exist as distinct proteins or as a single multidomain protein. The PTS catalyzes the uptake of carbohydrates and their conversion into their respective phosphoesters during transport. There are four successive phosphoryl transfers in the PTS. Initial autophosphorylation of EI, using PEP as a substrate, is followed by transfer of the phosphoryl group from EI to HPr. EIIA catalyzes the self-phosphoryl transfer from HPr after which the phosphoryl group is transferred to histidine or cysteine residues of EIIB. The sugar is transported through the membrane-bound EIIC and is phosphorylated by the appropriate sugar-specific EIIB.

Interactions and regulation (reference wiring, genes placed by orthology):
* Key: -> activation, -| inhibition, => induced expression, =| repressed expression, --- binding, -+- dissociation, ..> indirect effect, -/- lost interaction, ... state change.
* ptsP -> MCHK_6147 [ptsH]/MCHK_6337 [ptsH] (phosphorylation)
* MCHK_6147 [ptsH]/MCHK_6337 [ptsH] -> MCHK_6148 [manXa]; the complex of MCHK_4989 [srlE] + MCHK_4988 [srlB] + MCHK_4990 [srlA] (phosphorylation)
* MCHK_6148 [manXa] is linked to D-Mannose 6-phosphate (relation type not given)
* The complex of MCHK_4989 [srlE] + MCHK_4988 [srlB] + MCHK_4990 [srlA] is linked to Sorbitol 6-phosphate (relation type not given)
* D-Mannose is linked to MCHK_6148 [manXa] (relation type not given)
* Nitrogen is linked to ptsN (relation type not given)
* D-Sorbitol is linked to the complex of MCHK_4989 [srlE] + MCHK_4988 [srlB] + MCHK_4990 [srlA] (relation type not given)

Genes:
* ptsP (MCHK_4987): phosphoenolpyruvate--protein phosphotransferase [K08483; EC 2.7.3.9]
* ptsP (MCHK_6336): phosphoenolpyruvate--protein phosphotransferase [K08483; EC 2.7.3.9]
* MCHK_6147: HPr family phosphocarrier protein [K02784]
* MCHK_6337: HPr family phosphocarrier protein [K02784]
* MCHK_6148: PTS fructose transporter subunit IIA [K02793; EC 2.7.1.191]
* MCHK_4988: PTS cellobiose transporter subunit IIB [K02781; EC 2.7.1.198]
* MCHK_4989: PTS sorbitol transporter subunit IIB [K02782; EC 2.7.1.198]
* MCHK_4990: PTS beta-glucoside transporter subunit IIABC [K02783]
* ptsP (MCHK_4846): phosphoenolpyruvate--protein phosphotransferase [K08484; EC 2.7.3.9]
* ptsN (MCHK_4696): PTS IIA-like nitrogen regulatory protein PtsN [K02806; EC 2.7.1.-]
